Ribosome 50S subunit in Virgibacillus halodenitrificans Bac324

Genome GCF_003667805.1 (Bacilli); 33 of 33 orthologous groups present.

- RplA, Ribosomal protein L1 (COG0081): D9778_RS15145 (WP_019375546.1, 230 aa)
- RplB, Ribosomal protein L2 (COG0090): D9778_RS15070 (WP_019375531.1, 276 aa)
- RplC, Ribosomal protein L3 (COG0087): D9778_RS15085 (WP_019375534.1, 209 aa)
- RplD, Ribosomal protein L4 (COG0088): D9778_RS15080 (WP_121615945.1, 207 aa)
- RplE, Ribosomal protein L5 (COG0094): D9778_RS15025 (WP_026041277.1, 179 aa)
- RplF, Ribosomal protein L6P/L9E (COG0097): D9778_RS15010 (WP_019375519.1, 179 aa)
- RplI, Ribosomal protein L9 (COG0359): D9778_RS15925 (WP_019375783.1, 148 aa)
- RplJ, Ribosomal protein L10 (COG0244): D9778_RS15140 (WP_019375545.1, 166 aa)
- RplK, Ribosomal protein L11 (COG0080): D9778_RS15150 (WP_019375547.1, 141 aa)
- RplL, Ribosomal protein L7/L12 (COG0222): D9778_RS15135 (WP_019375544.1, 121 aa)
- RplM, Ribosomal protein L13 (COG0102): D9778_RS14920 (WP_019375503.1, 145 aa)
- RplN, Ribosomal protein L14 (COG0093): D9778_RS15035 (WP_019375524.1, 122 aa)
- RplO, Ribosomal protein L15 (COG0200): D9778_RS14990 (WP_019375515.1, 146 aa)
- RplP, Ribosomal protein L16/L10AE (COG0197): D9778_RS15050 (WP_019375527.1, 144 aa)
- RplQ, Ribosomal protein L17 (COG0203): D9778_RS14945 (WP_019375508.1, 117 aa)
- RplR, Ribosomal protein L18 (COG0256): D9778_RS15005 (WP_019375518.1, 120 aa)
- RplS, Ribosomal protein L19 (COG0335): D9778_RS04325 (WP_019376491.1, 114 aa)
- RplT, Ribosomal protein L20 (COG0292): D9778_RS07230 (WP_019376738.1, 118 aa)
- RplU, Ribosomal protein L21 (COG0261): D9778_RS06845 (WP_019376812.1, 102 aa)
- RplV, Ribosomal protein L22 (COG0091): D9778_RS15060 (WP_019375529.1, 113 aa)
- RplW, Ribosomal protein L23 (COG0089): D9778_RS15075 (WP_019375532.1, 95 aa)
- RplX, Ribosomal protein L24 (COG0198): D9778_RS15030 (WP_019375523.1, 103 aa)
- RplY, Ribosomal protein L25 (general stress protein Ctc) (COG1825): D9778_RS15460 (WP_019376368.1, 209 aa)
- RpmA, Ribosomal protein L27 (COG0211): D9778_RS06835 (WP_019376814.1, 96 aa)
- RpmB, Ribosomal protein L28 (COG0227): D9778_RS04210 (WP_019376514.1, 62 aa)
- RpmC, Ribosomal protein L29 (COG0255): D9778_RS15045 (WP_019375526.1, 66 aa)
- RpmD, Ribosomal protein L30/L7E (COG1841): D9778_RS14995 (WP_019375516.1, 60 aa)
- RpmE, Ribosomal protein L31 (COG0254): D9778_RS17840 (WP_019378225.1, 81 aa)
- RpmF, Ribosomal protein L32 (COG0333): D9778_RS03915 (WP_019378535.1, 57 aa)
- RpmG, Ribosomal protein L33 (COG0267): D9778_RS06200 (WP_019377954.1, 49 aa), D9778_RS15165 (WP_071648028.1, 49 aa)
- RpmH, Ribosomal protein L34 (COG0230): D9778_RS15805 (WP_019377820.1, 44 aa)
- RpmI, Ribosomal protein L35 (COG0291): D9778_RS07235 (WP_019376737.1, 65 aa)
- RpmJ, Ribosomal protein L36 (COG0257): D9778_RS14965 (WP_010095733.1, 37 aa)
